Organism: Spirodela polyrhiza
Source: MapMan bin assignment (PLAZA 5.0)

Genes assigned to this bin (1):
- Spipo4G0100800

MapMan bin: Lipid metabolism > lipid trafficking > peroxisomal fatty acid transporter (PXA1)
Identifier: 5.8.4
Parent bin: Lipid metabolism > lipid trafficking
